Pyridoxine 5'-phosphate biosynthesis in Gluconacetobacter johannae

Class: Cofactor biosynthesis. Proteins placed by automatic annotation (unreviewed entries).

Sub-pathway: pyridoxine 5'-phosphate from D-erythrose 4-phosphate
Step 4 of 5: 4-hydroxythreonine-4-phosphate dehydrogenase (EC 1.1.1.262). Genes: pdxA (HLH21_02050, A0A7W4P5C6)
  4-(phosphooxy)-L-threonine + NAD(+) = 3-amino-2-oxopropyl phosphate + CO2 + NADH [RHEA:32275]
Step 5 of 5: pyridoxine 5'-phosphate synthase (EC 2.6.99.2). Genes: pdxJ (HLH21_02055, A0A7W4J4X5)
  3-amino-2-oxopropyl phosphate + 1-deoxy-D-xylulose 5-phosphate = pyridoxine 5'-phosphate + phosphate + 2 H2O + H(+) [RHEA:15265]
